# Vesicle trafficking > exocytic trafficking > exocytosis regulation > regulatory protein (NERD1)

Organism: Lonicera japonica
Source: MapMan bin assignment (PLAZA 5.0)

Genes assigned to this bin (1):
- Lj4C212G4

Identifier: 22.5.2.3
Parent bin: Vesicle trafficking > exocytic trafficking > exocytosis regulation
